A KEGG organism pathway
Organism: Takifugu rubripes (torafugu) (Eukaryotes > Animals > Fishes > other Teleostei)
Genes are placed on KEGG's reference pathway by orthology. The organism may not use every step.

[Interactions and regulation (reference wiring, genes placed by orthology)]
Key: -> activation, -| inhibition, => induced expression, =| repressed expression, --- binding, -+- dissociation, ..> indirect effect, -/- lost interaction, ... state change.
fjx1 -| dchs2/101062627 [DCHS1_2]
dchs2/101062627 [DCHS1_2] --- fat4/101080210 [FAT4]
csnk1e/101067908 [CSNK1E] -> fat4/101080210 [FAT4] (phosphorylation)
lix1l -> fat4/101080210 [FAT4]
llgl2/llgl1 -| prkci
prkci -> rassf4a/rassf2a (indirect effect)
rassf4a/rassf2a -| stk3
stk3 -> lats1/lats2; 101066108 [MOB1] (phosphorylation)
lats1/lats2 -| yap1/101067712 [YAP1] (phosphorylation)
actb2/actb1/101069102 [ACTB_G1] -| lats1/lats2 (indirect effect)
rerea/rereb --- fat4/101080210 [FAT4]
fjx1 -> fat4/101080210 [FAT4]
tp63 -> stk3
mapk10 group (mapk10, mapk8a, mapk8b, mapk9) -| lats1/lats2 (indirect effect)
nf2a/nf2b --- wwc1
nf2a/nf2b -> sav1
wwc1 -> sav1
the complex of yap1/101067712 [YAP1] + tead4 group (tead4, tead3b, tead1b, tead3a, 101069209 [TEAD]) => ccne2 group (ccne2, 101063185 [CCNE], 101065632 [CCNE], 101070487 [CCNE], 105419021 [CCNE], 115251941 [CCNE], 115252159 [CCNE], 115252218 [CCNE]); myca/101072742 [MYC]/101079255 [MYC]; wwc1; fjx1; 101077138 [CRB]; wnt1
101077138 [CRB] --- 101077138 [CRB]
wtip/ajuba/limd1a -| sav1; lats1/lats2
llgl2/llgl1 -| yap1/101067712 [YAP1] (indirect effect)
the complex of tshz3a group (tshz3a, tshz2, tshz3b, 101079525 [TSHZ], 101080193 [TSHZ]) + yap1/101067712 [YAP1] => myca/101072742 [MYC]/101079255 [MYC]

[Genes]
wnt1 (101061628): proto-oncogene Wnt-1 [K03209]
ppp2r1bb (101075238): serine/threonine-protein phosphatase 2A 65 kDa regulatory subunit A beta isoform [K03456]
pard3aa (101067082): partitioning defective 3 homolog isoform X5 [K04237]
101061085: serine/threonine-protein phosphatase 2A 55 kDa regulatory subunit B alpha isoform-like [K04354]
ppp2r2d (101064532): serine/threonine-protein phosphatase 2A 55 kDa regulatory subunit B delta isoform [K04354]
ppp2r2ca (101064734): serine/threonine-protein phosphatase 2A 55 kDa regulatory subunit B gamma isoform-like [K04354]
ppp2r2ba (101067566): serine/threonine-protein phosphatase 2A 55 kDa regulatory subunit B beta isoform isoform X2 [K04354]
101068762: serine/threonine-protein phosphatase 2A 55 kDa regulatory subunit B gamma isoform isoform X2 [K04354]
ppp2r2ab (101071776): serine/threonine-protein phosphatase 2A 55 kDa regulatory subunit B alpha isoform [K04354]
101072742: myc proto-oncogene protein-like [K04377]
101079255: myc proto-oncogene protein-like isoform X1 [K04377]
myca (653028): myc proto-oncogene protein [K04377]
ppp2cb (101065017): serine/threonine-protein phosphatase 2A catalytic subunit beta isoform [K04382; EC 3.1.3.16]
ppp2cab (101068850): serine/threonine-protein phosphatase 2A catalytic subunit alpha isoform [K04382; EC 3.1.3.16]
stk3 (101074579): serine/threonine-protein kinase 3 [K04412]
mapk10 (101067839): mitogen-activated protein kinase 10 isoform X2 [K04440; EC 2.7.11.24]
mapk8a (101070190): mitogen-activated protein kinase 8 isoform X3 [K04440; EC 2.7.11.24]
mapk8b (101073575): mitogen-activated protein kinase 8 isoform X1 [K04440; EC 2.7.11.24]
mapk9 (101078548): mitogen-activated protein kinase 9 [K04440; EC 2.7.11.24]
smad1 (101068491): mothers against decapentaplegic homolog 1 [K04676]
rerea (101070343): arginine-glutamic acid dipeptide repeats protein isoform X1 [K05628]
rereb (101074077): arginine-glutamic acid dipeptide repeats protein isoform X1 [K05628]
101069102: actin, cytoplasmic 3 [K05692]
actb2 (101073736): actin, cytoplasmic 1 [K05692]
actb1 (101079312): actin, cytoplasmic 2 [K05692]
prkci (101080003): protein kinase C iota type [K06069; EC 2.7.11.13]
pals1a (101062525): MAGUK p55 subfamily member 5-A-like [K06091]
pals1b (101079240): MAGUK p55 subfamily member 5 isoform X2 [K06091]
pard6gb (101073683): partitioning defective 6 homolog gamma [K06093]
pard6b (101076234): partitioning defective 6 homolog beta [K06093]
pard6a (105418538): partitioning defective 6 homolog alpha-like isoform X1 [K06093]
llgl2 (101061910): lethal(2) giant larvae protein homolog 2 isoform X1 [K06094]
llgl1 (101077214): lethal(2) giant larvae protein homolog 1 isoform X1 [K06094]
mpdz (101078693): LOW QUALITY PROTEIN: multiple PDZ domain protein [K06095]
105419919: multiple PDZ domain protein-like isoform X1 [K06095]
101063185: G1/S-specific cyclin-E1-like isoform X1 [K06626]
101065632: G1/S-specific cyclin-E1-like isoform X1 [K06626]
101070487: G1/S-specific cyclin-E1-like [K06626]
ccne2 (101070855): G1/S-specific cyclin-E2 isoform X1 [K06626]
105419021: G1/S-specific cyclin-E1-like [K06626]
115251941: G1/S-specific cyclin-E1-like isoform X1 [K06626]
115252159: G1/S-specific cyclin-E1-like isoform X1 [K06626]
115252218: G1/S-specific cyclin-E1-like [K06626]
ywhae1 (101065135): 14-3-3 protein epsilon [K06630]
101077875: 14-3-3 protein epsilon [K06630]
101066108: MOB kinase activator 1B-like [K06685]
lats1 (101062114): serine/threonine-protein kinase LATS1 [K08791; EC 2.7.11.1]
lats2 (101072449): serine/threonine-protein kinase LATS2 [K08791; EC 2.7.11.1]
101067908: casein kinase I isoform X1 [K08960; EC 2.7.11.1]
csnk1e (101068125): casein kinase I [K08960; EC 2.7.11.1]
tshz3a (101063140): teashirt homolog 3 [K09236]
tshz2 (101069198): LOW QUALITY PROTEIN: teashirt homolog 2 [K09236]
tshz3b (101072563): teashirt homolog 3b [K09236]
101079525: teashirt homolog 1-like [K09236]
101080193: teashirt homolog 1 [K09236]
tead4 (101062842): transcriptional enhancer factor TEF-3 isoform X1 [K09448]
tead3b (101066377): TEA domain family member 3 b isoform X1 [K09448]
tead1b (101067479): LOW QUALITY PROTEIN: transcriptional enhancer factor TEF-1 [K09448]
101069209: transcriptional enhancer factor TEF-1-like [K09448]
tead3a (101079127): transcriptional enhancer factor TEF-5 [K09448]
rassf4a (101070655): Ras association domain-containing protein 2/4 [K09851]
rassf2a (101079323): Ras association domain-containing protein 2/4 [K09851]
tp63 (101080154): tumor protein 63 isoform X1 [K10149]
dlg1b (101063550): disks large homolog 1 isoform X1 [K12076]
101067056: discs large homolog 1-like protein isoform X4 [K12076]
scrib (101068159): protein scribble homolog isoform X15 [K16175]
ywhaq (101063495): 14-3-3 protein theta [K16197]
101063623: 14-3-3 protein beta/alpha-1 [K16197]
101067448: 14-3-3 protein beta/alpha-1 [K16197]
101070983: 14-3-3 protein beta/alpha-A-like [K16197]
ywhaz (101075448): 14-3-3 protein zeta/delta [K16197]
101062627: protocadherin-16/23 [K16507]
dchs2 (105417686): protocadherin-16/23 [K16507]
fat4 (101072715): LOW QUALITY PROTEIN: protocadherin Fat 4 [K16669]
101080210: uncharacterized protein LOC101080210 [K16669]
lix1l (101073459): LIX1-like protein [K16673]
fjx1 (101080128): four-jointed box protein 1 [K16674]
zdhhc18a (101074486): palmitoyltransferase ZDHHC18 isoform X2 [K16675; EC 2.3.1.225]
zdhhc14 (101077919): probable palmitoyltransferase ZDHHC14 isoform X1 [K16675; EC 2.3.1.225]
101078848: palmitoyltransferase ZDHHC18-like isoform X3 [K16675; EC 2.3.1.225]
lpp (101079924): lipoma-prefererred partner [K16676]
101077138: protein crumbs homolog 1-like isoform X1 [K16681]
wtip (101066359): LIM domain-containing protein [K16682]
ajuba (101069936): LIM domain-containing protein [K16682]
limd1a (105416671): LIM domain-containing protein [K16682]
nf2a (101065777): merlin isoform X1 [K16684]
nf2b (101073618): merlin-like [K16684]
wwc1 (101078552): protein KIBRA [K16685]
sav1 (101080105): scaffold protein salvador [K16686]
101067712: transcriptional coactivator YAP1 [K16687]
yap1 (101070596): transcriptional coactivator YAP1 [K16687]
101064158: discs large protein 5 [K24050]
dlg5a (101078525): discs large protein 5 [K24050]

Name of this pathway: Hippo signaling pathway - fly - Takifugu rubripes (torafugu)
KEGG pathway tru04391
Class: Environmental Information Processing > Signal transduction

Hippo signaling is an evolutionarily conserved signaling pathway that controls organ size during development from flies to humans. The core of the drosophila pathway is a kinase cascade consisting of four proteins including Hippo, Salvador, Warts and Mats. Upon activation by stimuli such as high cell density in cell culture, the Hippo pathway kinase cascade phosphorylates and inhibits the transcriptional co-activator Yorkie, thereby promoting cell apoptosis and restricting organ size overgrowth. When the Hippo pathway is inactivated, Yorkie translocates into the nucleus to bind to transcriptional factors to promote cell growth and proliferation.
